Organism: Takifugu rubripes. Proteins placed by automatic annotation (unreviewed entries).

Member: aminocarboxymuconate-semialdehyde decarboxylase (EC 4.1.1.45). Genes: acmsd (H2T582)
  (2Z,4Z)-2-amino-3-carboxymuconate 6-semialdehyde + H(+) = 2-aminomuconate 6-semialdehyde + CO2 [RHEA:16557]

Pathway: quinolate metabolism (secondary metabolite metabolism) in Takifugu rubripes.
